Archaeal ribosomal proteins in Anoxybacillus flavithermus WK1

Genome GCF_000019045.1 (Bacilli); 1 of 33 orthologous groups present.

- Rpl7Ae, Ribosomal protein L7Ae (RNA K-turn-binding protein) (COG1358): AFLV_RS00580 (WP_012573854.1, 82 aa), AFLV_RS08885 (WP_012575271.1, 99 aa)
Not found in this genome: RPP1A (COG2058), RPL13 (COG4352), RPL14A (COG2163), RPL15A (COG1632), RPL18A (COG1727), RPL19A (COG2147), RPL20A (COG2157), RPL21A (COG2139), RPL24A (COG2075), RPL30E (COG1911), RPL31A (COG2097), Rpl32e (COG1717), RPL34A (COG2174), Rpl35A (COG2451), RPL43A (COG1997), RPL37A (COG2126), RPL39 (COG2167), RPL40A (COG1552), RPL42A (COG1631), RPS3A (COG1890), RPS4A (COG1471), RPS6A (COG2125), RPS8A (COG2007), RPS17A (COG1383), RPS19A (COG2238), RPS24A (COG2004), RPS25 (COG4901), RPS26B (COG4830), RPS27ae (COG1998), RPS27A (COG2051), RPS28A (COG2053), RPS30 (COG4919)
